Organism: Azospirillum palustre. Proteins placed by automatic annotation (unreviewed entries).

Other members. Genes: lspA (CRT60_31675, A0A2B8BAU1), lspA (CRT60_10125, A0A2B8BJX1)

Pathway: lipoprotein biosynthesis (signal peptide cleavage) (protein modification) in Azospirillum palustre.
